Organism: Streptococcus pneumoniae Taiwan19F-14
Source: SPNE487213Cyc 17.0 (computationally predicted pathway/genome database)

Steps:
1. IMP + H2O + NAD+ => XMP + NADH + H+ (EC 1.1.1.205)
   enzyme: inosine 5'-monophosphate dehydrogenase, encoded by guaB (SPT_2246); located in cytoplasm
2. XMP + H2O => xanthosine + phosphate (EC 3.1.3.5)
   no enzyme is linked to this step in the database
3. xanthosine + phosphate => α-D-ribose-1-phosphate + xanthine (EC 2.4.2.1)
   enzyme: purine nucleoside phosphorylase, encoded by SPT_1371, deoD (SPT_1367); located in cytoplasm
4. xanthine + NAD+ + H2O <=> urate + NADH + H+ (EC 1.17.1.4)
   no enzyme is linked to this step in the database

Genes (3): guaB, SPT_1371, deoD

This is the pathway urate biosynthesis/inosine 5'-phosphate degradation

Identifier: PWY-5695
Synonyms: ureide biogenesis; inosine 5'-phosphate degradation; IMP degradation; urate biosynthesis
Pathway class: Amines and Polyamines Biosynthesis; Purine Nucleotides Degradation
Evidence: computational
